# Cytoskeleton organisation > plastid movement > accessory motility factor (KAC)

Organism: Physcomitrium patens
Source: MapMan bin assignment (PLAZA 5.0)

Genes assigned to this bin (2):
- KAC1
- LOC112281002 (kinesin-like protein KIN-14B)

Identifier: 20.5.2
Parent bin: Cytoskeleton organisation > plastid movement
